# RNA processing > mRNA silencing > miRNA pathway > DCL1-HYL1 miRNA biogenesis complex > component SERRATE

Organism: Solanum lycopersicum
Source: MapMan bin assignment (PLAZA 5.0)

Genes assigned to this bin (1):
- LOC101252107 (serrate RNA effector molecule)

Identifier: 16.9.2.1.3
Parent bin: RNA processing > mRNA silencing > miRNA pathway > DCL1-HYL1 miRNA biogenesis complex
